Organism: Lupinus albus
Source: MapMan bin assignment (PLAZA 5.0)

Genes assigned to this bin (11):
Lalb_Chr25g0280181, Lalb_Chr16g0388191, Lalb_Chr24g0397241, Lalb_Chr14g0369861, Lalb_Chr05g0223251, Lalb_Chr09g0320551, Lalb_Chr20g0119931, Lalb_Chr14g0371901, Lalb_Chr16g0385931, Lalb_Chr09g0331571, Lalb_Chr05g0211461

MapMan bin: Carbohydrate metabolism > sucrose metabolism > degradation > hexokinase
Identifier: 3.1.4.3
Parent bin: Carbohydrate metabolism > sucrose metabolism > degradation
